Organism: Homo sapiens

Components:
CLDN3 (Claudin-3, UniProt O15551)
HPRT1 (Hypoxanthine-guanine phosphoribosyltransferase, UniProt P00492)
PRTFDC1 (Phosphoribosyltransferase domain-containing protein 1, UniProt Q9NRG1)

hu.MAP: huMAP3_02957.1
Evidence: machine learning method evidence used in automatic assertion (ECO:0008004)

Complex: Predicted complex CLDN3-HPRT1-PRTFDC1
Complex Portal accession: CPX-20716